Coenzyme A biosynthesis in Winogradskyella ouciana

Class: Cofactor biosynthesis. Proteins placed by automatic annotation (unreviewed entries).

Sub-pathway: CoA from (R)-pantothenate
Step 1 of 5: pantothenate kinase (EC 2.7.1.33). Genes: coaX (F1003_06035, A0A7K1GDK1)
  (R)-pantothenate + ATP = (R)-4'-phosphopantothenate + ADP + H(+) [RHEA:16373]
Step 3 of 5: phosphopantothenoylcysteine decarboxylase (EC 4.1.1.36); phosphopantothenate--cysteine ligase (CTP) (EC 6.3.2.5). Genes: coaBC (F1003_00215, A0A7K1G7S4)
  N-[(R)-4-phosphopantothenoyl]-L-cysteine + H(+) = (R)-4'-phosphopantetheine + CO2 [RHEA:16793]
  (R)-4'-phosphopantothenate + L-cysteine + CTP = N-[(R)-4-phosphopantothenoyl]-L-cysteine + CMP + diphosphate + H(+) [RHEA:19397]
Step 4 of 5: pantetheine-phosphate adenylyltransferase (EC 2.7.7.3). Genes: coaD (F1003_07155, A0A7K1GE71)
  (R)-4'-phosphopantetheine + ATP + H(+) = 3'-dephospho-CoA + diphosphate [RHEA:19801]
Step 5 of 5: dephospho-CoA kinase (EC 2.7.1.24). Genes: coaE (F1003_00270, A0A7K1G886)
  3'-dephospho-CoA + ATP = ADP + CoA + H(+) [RHEA:18245]
